Organism: Marchantia polymorpha
Source: MapMan bin assignment (MapMan store resource 538)

Genes assigned to this bin (3):
- mapoly0040s0055
- mapoly0107s0041
- mapoly0052s0005

MapMan bin: Solute transport > carrier-mediated transport > APC superfamily > AAAP family > amino acid transporter (LHT)
Identifier: 24.2.3.4.2
Parent bin: Solute transport > carrier-mediated transport > APC superfamily > AAAP family
